Organism: Neomesorhizobium albiziae. Proteins placed by automatic annotation (unreviewed entries).

Member: acyl phosphate:glycerol-3-phosphate acyltransferase (EC 2.3.1.275). Genes: plsY (SAMN04488498_11267, A0A1I4C9P6)
  an acyl phosphate + sn-glycerol 3-phosphate = a 1-acyl-sn-glycero-3-phosphate + phosphate [RHEA:34075]
Member: phosphate acyltransferase (EC 2.3.1.274). Genes: plsX (SAMN04488498_10532, A0A1I3YLZ0)
  a fatty acyl-[ACP] + phosphate = an acyl phosphate + holo-[ACP] [RHEA:42292]

Pathway: phospholipid metabolism (lipid metabolism) in Neomesorhizobium albiziae.
